Thiamine diphosphate biosynthesis in [Clostridium] fimetarium

Class: Cofactor biosynthesis. Proteins placed by automatic annotation (unreviewed entries).

Sub-pathway: 4-methyl-5-(2-phosphoethyl)-thiazole from 5-(2-hydroxyethyl)-4-methylthiazole
Step 1 of 1: hydroxyethylthiazole kinase (EC 2.7.1.50). Genes: thiM (SAMN05421659_112108, A0A1I0R7F3)
  5-(2-hydroxyethyl)-4-methylthiazole + ATP = 4-methyl-5-(2-phosphooxyethyl)-thiazole + ADP + H(+) [RHEA:24212]

Sub-pathway: thiamine phosphate from 4-amino-2-methyl-5-diphosphomethylpyrimidine and 4-methyl-5-(2-phosphoethyl)-thiazole
Step 1 of 1: thiamine phosphate synthase (EC 2.5.1.3). Genes: thiE (SAMN05421659_112109, A0A1I0R8T6)
  4-methyl-5-(2-phosphooxyethyl)-thiazole + 4-amino-2-methyl-5-(diphosphooxymethyl)pyrimidine + H(+) = thiamine phosphate + diphosphate [RHEA:22328]
  2-(2-carboxy-4-methylthiazol-5-yl)ethyl phosphate + 4-amino-2-methyl-5-(diphosphooxymethyl)pyrimidine + 2 H(+) = thiamine phosphate + CO2 + diphosphate [RHEA:47848]
  2-[(2R,5Z)-2-carboxy-4-methylthiazol-5(2H)-ylidene]ethyl phosphate + 4-amino-2-methyl-5-(diphosphooxymethyl)pyrimidine + 2 H(+) = thiamine phosphate + CO2 + diphosphate [RHEA:47844]

Not placed at a step:
Member: tRNA uracil 4-sulfurtransferase (EC 2.8.1.4). Genes: thiI (SAMN05421659_102412, A0A1I0N8H5)
  [ThiI sulfur-carrier protein]-S-sulfanyl-L-cysteine + a uridine in tRNA + 2 reduced [2Fe-2S]-[ferredoxin] + ATP + H(+) = [ThiI sulfur-carrier protein]-L-cysteine + a 4-thiouridine in tRNA + 2 oxidized [2Fe-2S]-[ferredoxin] + AMP + diphosphate [RHEA:24176]
  [ThiS sulfur-carrier protein]-C-terminal Gly-Gly-AMP + S-sulfanyl-L-cysteinyl-[cysteine desulfurase] + AH2 = [ThiS sulfur-carrier protein]-C-terminal-Gly-aminoethanethioate + L-cysteinyl-[cysteine desulfurase] + A + AMP + 2 H(+) [RHEA:43340]
Member: phosphomethylpyrimidine synthase (EC 4.1.99.17). Genes: thiC (SAMN05421659_102113, A0A1I0MSK9)
  5-amino-1-(5-phospho-beta-D-ribosyl)imidazole + S-adenosyl-L-methionine = 4-amino-2-methyl-5-(phosphooxymethyl)pyrimidine + CO + 5'-deoxyadenosine + formate + L-methionine + 3 H(+) [RHEA:24840]
Member: thiazole synthase (EC 2.8.1.10). Genes: thiG (SAMN05421659_112103, A0A1I0R7B4)
  [ThiS sulfur-carrier protein]-C-terminal-Gly-aminoethanethioate + 2-iminoacetate + 1-deoxy-D-xylulose 5-phosphate = [ThiS sulfur-carrier protein]-C-terminal Gly-Gly + 2-[(2R,5Z)-2-carboxy-4-methylthiazol-5(2H)-ylidene]ethyl phosphate + 2 H2O + H(+) [RHEA:26297]
